Organism: Legionella feeleii. Proteins placed by automatic annotation (unreviewed entries).

Sub-pathway: L-valine from pyruvate
Step 4 of 4: branched-chain-amino-acid transaminase (EC 2.6.1.42). Genes: ala_1 (Lfee_2168, A0A0W0TL80)
  L-isoleucine + 2-oxoglutarate = (S)-3-methyl-2-oxopentanoate + L-glutamate [RHEA:24801]
  L-valine + 2-oxoglutarate = 3-methyl-2-oxobutanoate + L-glutamate [RHEA:24813]
  L-leucine + 2-oxoglutarate = 4-methyl-2-oxopentanoate + L-glutamate [RHEA:18321]

Pathway: L-valine biosynthesis (amino-acid biosynthesis) in Legionella feeleii.
